Inorganic Ion Transport and Metabolism in Nostoc calcicola FACHB 389
Subsystem of EMBL GEMs Nostoc calcicola FACHB 389, a genome-scale metabolic model of Nostoc calcicola FACHB 389. It holds 34 reactions and 41 genes.
The model file names no subsystems; reactions are grouped by the subsystem or pathway that their identifiers have in BiGG, VMH, KEGG or MetaCyc, so a group may be only a fragment of its pathway.

1. Calcium (Ca+2) transport out via proton antiport (periplasm)
   Calcium [cytosol] + H+ [periplasm] -> H+ [cytosol] + Calcium [periplasm]
   Genes: WP_073640784.1

2. Chloride transport out via proton antiport (2:1) (periplasm)
   H+ [cytosol] + 2 Chloride [periplasm] -> 2 Chloride [cytosol] + H+ [periplasm]
   Genes: WP_073639426.1 or WP_073642215.1

3. Cobalt (Co+2) ABC transporter (periplasm)
   ATP [cytosol] + Co2+ [cytosol] + H2O [cytosol] -> ADP [cytosol] + H+ [cytosol] + Phosphate [cytosol] + Co2+ [periplasm]
   Genes: WP_073639339.1 or WP_073641645.1

4. Cobalt (Co+2) transport out via proton antiport (periplasm)
   Co2+ [cytosol] + H+ [periplasm] -> H+ [cytosol] + Co2+ [periplasm]
   Genes: WP_073639331.1

5. Copper (Cu+2) ABC transporter (periplasm), EC 3.6.3.4
   ATP [cytosol] + Cu2+ [cytosol] + H2O [cytosol] -> ADP [cytosol] + H+ [cytosol] + Phosphate [cytosol] + Cu2+ [periplasm]
   Genes: WP_073639339.1

6. Glycosyl transferase
   Enterochelin + UDPglucose -> H+ + UDP + Enterobactin monoglycosylated  (cytosol)

7. Glycosyl transferase
   UDPglucose + Enterobactin monoglycosylated -> H+ + UDP + Salmochelin-S4  (cytosol)

8. FMNH2-dependent monooxygenase, EC 1.14.14.5
   Reduced FMN + Isethionic acid + O2 -> FMN + Glycolaldehyde + H+ + H2O + Sulfite  (cytosol)
   Genes: WP_073640128.1

9. FMNH2-dependent monooxygenase (methanesulfonate), EC 1.14.14.5
   Reduced FMN + Methanesulfonate + O2 -> Formaldehyde + FMN + H+ + H2O + Sulfite  (cytosol)
   Genes: WP_073640128.1

10. FMNH2-dependent monooxygenase (ethanesulfonate)
   Ethanesulfonate + Reduced FMN + O2 -> Acetaldehyde + FMN + H+ + H2O + Sulfite  (cytosol)
   Genes: WP_073640128.1

11. FMNH2-dependent monooxygenase (butanesulfonate), EC 1.14.14.5
   Butanesulfonate + Reduced FMN + O2 -> Butanal + FMN + H+ + H2O + Sulfite  (cytosol)
   Genes: WP_073640128.1

12. FMNH2-dependent monooxygenase (sulfoacetate)
   Reduced FMN + O2 + Sulfoacetate -> FMN + Glyoxylate + H+ + H2O + Sulfite  (cytosol)
   Genes: WP_073640128.1

13. Iron (II) transport via ABC system (periplasm)
   ATP [cytosol] + H2O [cytosol] + Fe2+ [periplasm] -> ADP [cytosol] + Fe2+ [cytosol] + H+ [cytosol] + Phosphate [cytosol]
   Genes: WP_073639562.1

14. Enterochelin transport (secretion periplasm)
   Enterochelin [periplasm] + H+ [periplasm] -> H+ [cytosol] + Enterochelin [extracellular space]
   Genes: WP_073642525.1 or WP_073642659.1

15. Magnesium (Mg+2) ABC transporter (ubtake, periplasm), EC 3.6.3.2
   ATP [cytosol] + H2O [cytosol] + Magnesium [periplasm] -> ADP [cytosol] + H+ [cytosol] + Magnesium [cytosol] + Phosphate [cytosol]
   Genes: WP_073639586.1 or WP_073642080.1 or WP_073642083.1

16. Manganese (Mn+2) transport out via proton antiport (periplasm)
   Mn2+ [cytosol] + H+ [periplasm] -> H+ [cytosol] + Mn2+ [periplasm]
   Genes: WP_073639331.1

17. Sodium transport out via proton antiport (cytoplasm to periplasm)
   Sodium [cytosol] + H+ [periplasm] -> H+ [cytosol] + Sodium [periplasm]
   Genes: WP_073639737.1 or WP_073639824.1 or WP_073642527.1 or WP_073644838.1 or WP_073644876.1

18. Ammonia reversible transport (periplasm)
   Ammonium [periplasm] <-> Ammonium [cytosol]
   Genes: none (spontaneous)

19. Nitrite transport in via proton symport, reversible (periplasm)
   H+ [periplasm] + Nitrite [periplasm] <-> H+ [cytosol] + Nitrite [cytosol]

20. O2 transport via diffusion (periplasm)
   O2 [periplasm] <-> O2 [cytosol]
   Genes: none (spontaneous)

21. Phosphate transport via ABC system (uptake, periplasm), EC 3.6.3.27
   ATP [cytosol] + H2O [cytosol] + Phosphate [periplasm] -> ADP [cytosol] + H+ [cytosol] + 2 Phosphate [cytosol]
   Genes: (WP_073640394.1 and WP_073640395.1 and WP_073640396.1 and WP_073640397.1) or (WP_073640481.1 and WP_073640482.1 and WP_073640483.1 and WP_073640484.1) or (WP_073640482.1 and WP_073640483.1 and WP_073640484.1 and WP_073642190.1)

22. Salmochelin S4 transport secretion periplasm
   H+ [periplasm] + Salmochelin-S4 [periplasm] -> H+ [cytosol] + Salmochelin-S4 [extracellular space]

23. Sulfate transport via ABC system (periplasm), EC 3.6.3.25
   ATP [cytosol] + H2O [cytosol] + Sulfate [periplasm] -> ADP [cytosol] + H+ [cytosol] + Phosphate [cytosol] + Sulfate [cytosol]
   Genes: WP_073640266.1 and WP_073642746.1 and WP_073642747.1 and WP_084177604.1

24. Cadmium (Cd+2) ABC transporter (periplasm), EC 3.6.3.46
   ATP [cytosol] + Cadmium [cytosol] + H2O [cytosol] -> ADP [cytosol] + H+ [cytosol] + Phosphate [cytosol] + Cadmium [periplasm]
   Genes: WP_073639339.1

25. Cadmium (+2) transport in via permease (no H+)
   Cadmium [periplasm] -> Cadmium [cytosol]

26. Cadmium (Cd+2) transport out via proton antiport (periplasm)
   Cadmium [cytosol] + H+ [periplasm] -> H+ [cytosol] + Cadmium [periplasm]
   Genes: WP_073639331.1

27. Potassium transport in via proton symport (periplasm)
   H+ [periplasm] + Potassium [periplasm] -> H+ [cytosol] + Potassium [cytosol]
   Genes: WP_073644854.1 or WP_073644944.1 or (WP_073640361.1 and WP_073640362.1 and WP_073641982.1)

28. Potassium transport out via proton antiport (periplasm)
   Potassium [cytosol] + H+ [periplasm] -> H+ [cytosol] + Potassium [periplasm]
   Genes: WP_073640751.1

29. Nickle (Ni+2) ABC transporter (periplasm), EC 3.6.3.24
   ATP [cytosol] + H2O [cytosol] + Nickel [cytosol] -> ADP [cytosol] + H+ [cytosol] + Phosphate [cytosol] + Nickel [periplasm]
   Genes: WP_073639339.1

30. Nickel transport via ABC system (uptake, periplasm), EC 3.6.3.24
   ATP [cytosol] + H2O [cytosol] + Nickel [periplasm] -> ADP [cytosol] + H+ [cytosol] + Nickel [cytosol] + Phosphate [cytosol]
   Genes: WP_073642069.1 and WP_073642070.1 and WP_073642071.1

31. Nickle (Ni+2) transport out via proton antiport (periplasm)
   Nickel [cytosol] + H+ [periplasm] -> H+ [cytosol] + Nickel [periplasm]
   Genes: WP_073639331.1

32. Zinc (Zn+2) ABC transporter, efflux (periplasm), EC 3.6.3.5
   ATP [cytosol] + H2O [cytosol] + Zinc [cytosol] -> ADP [cytosol] + H+ [cytosol] + Phosphate [cytosol] + Zinc [periplasm]
   Genes: WP_073639339.1 or WP_073639348.1

33. Zinc transport in via permease (no H+)
   Zinc [periplasm] -> Zinc [cytosol]

34. Zinc (Zn+2) transport out via proton antiport (periplasm)
   Zinc [cytosol] + H+ [periplasm] -> H+ [cytosol] + Zinc [periplasm]
   Genes: WP_073639331.1